Phenylpropanoid biosynthesis, initial reactions

Organism: Eucalyptus grandis
Source: Plant Reactome R-EGR-1119582; GO: coumarin biosynthetic process (GO:0009805)

Inferred computationally, by protein orthology, from the curated rice pathway; names of forms and residue numbers follow that pathway's proteins.

Part of: Secondary metabolism

Steps in order:

1. Phenylalanine ammonia-lyase
L-Phe => NH3 + trans-cinnamate
Takes place in: cytosol
Enzyme or catalyst: Homologues of phenylalanine ammonia-lyase (LOC_OS04G43760.1), phenylalanine ammonia-lyase activity (EC 4.3.1.24)
Where:
  L-Phe = L-phenylalanine zwitterion
  trans-cinnamate = trans-cinnamic acid
  Homologues of phenylalanine ammonia-lyase (LOC_OS04G43760.1) = any of LOC104454229, LOC104454954, LOC104454226, LOC104454228, LOC104454227, LOC104454225, LOC104421642, LOC104421783
Follows, from another pathway: aromatic amino acid transferase (in Phenylalanine biosynthesis I)
Leads to: step 2

2. Trans-cinnamate 4-monooxygenase
trans-cinnamate + O2 + NADPH + H+ => H2O + NADP+ + 4-coumarate
Takes place in: cytosol
Enzyme or catalyst: LOC104422338, trans-cinnamate 4-monooxygenase activity (EC 1.14.14.91)
Where:
  4-coumarate = trans-4-coumaric acid

Members (9): LOC104421642, LOC104421783, LOC104422338, LOC104454225, LOC104454226, LOC104454227, LOC104454228, LOC104454229, LOC104454954